Cytosolic DNA-sensing pathway
Organism: Rattus norvegicus. WikiPathways WP4655.
This pathway was inferred from Homo sapiens pathway WP4655.gpml (WP4655_r123496) with a 91.0% conversion rate.
Classified as: viral infectious disease; pattern recognition receptor mediated signaling pathway; signaling pathway; bacterial infectious disease

As part of the innate immune system, specific cytosolic pattern recognition receptors recognize DNA from invading viruses and bacteria. These receptors have specificity for certain pathogens. 
The three receptors that recognize double-stranded cytosolic DNA are CGAS (GMP-AMP Synthase), ZBP1 (DAI) and AIM. CGAS signals via STING (TREM173) and eventually results in expression of type I interferons. ZBP1 activates NFkb and IRF transcription factors which results in expression of interferons and cytokines/chemokines. Activation of AIM leads to the formation of the inflammasome complex, which activates caspase-1 and triggers a form of apoptosis known as pyroptosis. 

In addition to sensors that directly detect DNA, another mechanism exists where the foreign DNA is first translated into RNA by host polymerase. The RNA is then recognized by the RNA sensor RIG-I, which leads to NFkb and IRF activation.

Steps of the pathway:
- Vaccinia virus; Listeria monocytogenes; Legionella pneumophila; Shigella Flexneri; Enteropathic E.coli; Host cells -> dsDNA (dashed line)
- dsDNA => Inflammasome (Aim2:Casp1:Pycard complex)
- dsDNA -> Zbp1 (inhibited by Trex1, Adar)
- Inflammasome (Aim2:Casp1:Pycard complex) => (Il1b, Il18, Il33)
- (Il1b, Il18, Il33) -> [Pyroptosis] (dashed line)
- Zbp1 -> Tbk1:Ikbke complex
- Zbp1 is linked to (Irf3, Irf7)
- Zbp1 is linked to (Ripk1, Ripk3)
- Tbk1:Ikbke complex is linked to (Irf3, Irf7)
- (Irf3, Irf7) -> Irf3:Irf7 complex
- Irf3:Irf7 complex drives transcription or translation of Type I interferons (IFNA10 (LOC120103162), IFNA8 (LOC120103162), IFNA16 (LOC120103162), IFNA2 (LOC120103162), IFNA7 (LOC120103162), IFNA21 (LOC120103162), IFNA17 (LOC120103162), IFNA14 (LOC120103162), IFNA4 (LOC120103162), IFNA1 (LOC120103162), IFNA13 (LOC120103162), IFNA5 (LOC120103162), IFNA6 (LOC120103162), Ifnb1)
- (Ripk1, Ripk3) -> Ikbkg:Ikbkb:Chuk complex
- Adenovirus; Herpes simplex virus 1; Epstein-Barr virus; Legionella pneumophila -> dsDNA (dashed line)
- dsDNA -> Cgas
- dsDNA -> 5'-ppp-dsRNA (catalysed by DNA polymerase III (Polr2e:POLR3GL:Polr3f:POLR3G:Polr3h:POLR2K:Polr2h:Polr3e:Polr3k:Polr2f:AC109542.1:Polr3a:Polr1c:Polr3c:Polr3d:Polr3b:Polr1d complex))
- Cgas -> cGAMP
- cGAMP -> Sting1 [mitochondria]
- Sting1 [mitochondria] -> Tbk1
- 5'-ppp-dsRNA binds Ddx58 (Rig1)
- Ddx58 (Rig1) is linked to Isg15
- Ddx58 (Rig1) -> Mavs (inhibited by Atg5:Atg12 complex)
- Ddx58 (Rig1) is linked to Atg5:Atg12 complex
- Mavs is linked to Tradd
- Tradd is linked to Fadd:Ripk1 complex
- Fadd:Ripk1 complex -> Casp8:CASP10 complex
- Casp8:CASP10 complex -> Ikbkb (dashed line)
- Atg5:Atg12 complex is linked to Sting1 [mitochondria]
- Trim25 -> Ddx58 (Rig1)
- Cyld -| Ddx58 (Rig1)
- Rnf125 -| Ddx58 (Rig1)
- Nlrx1 [mitochondria] -| Sting1 [mitochondria]
- Nfkb1:Rela:NFKBIA:Nfkbib complex -> (NFKBIA {P}, Nfkbib {P}) + Nfkb1:Rela complex (catalysed by Ikbkg:Ikbkb:Chuk complex)
- (NFKBIA {P}, Nfkbib {P}) -> [Ubiquitin-mediated proteolysis] (dashed line)
- Nfkb1:Rela complex -> Nfkb1:Rela complex
- Nfkb1:Rela complex drives transcription or translation of Pro-inflammatory cytokines / chemokines (Il6, Ccl4, Ccl5, Cxcl10)

Gene products (59): Polr2e, Polr3gl, Polr3f, Polr3g, Polr3h, Polr2k, Polr2h, Polr3e, Polr3k, Polr2f, AC109542.1, Polr3a, Trex1, Polr1c, Polr3c, Polr3d, Polr3b, Polr1d, Adar, Zbp1, Ripk1, Ripk3, Ikbkg, Ikbkb, Chuk, Nfkb1, Rela, Nfkbia, Nfkbib, Il6, Ccl4, Ccl5, Cxcl10, Aim2, Casp1, Pycard, Il1b, Il18, Il33, Irf3, Irf7, LOC120103162, Ifnb1, Tbk1, Ikbke, Cgas, Rig1, Trim25, Cyld, Rnf125, Isg15, Atg5, Atg12, Nlrx1, Mavs, Sting1, Tradd, Fadd, Casp8

Small molecules: cGAMP, dsDNA

Linked pathways: Pyroptosis; Ubiquitin-mediated proteolysis
Diagram labels: Oligomerization; Proinflammatory cytokine processing; Nucleus
Notes on components:
- IFNA10 (LOC120103162): Original kegg element: gene;27;hsa:3439 hsa:3440 hsa:3441 hsa:3442 hsa:3443 hsa:3444 hsa:3445 hsa:3446 hsa:3447 hsa:3448 hsa:3449 hsa:3451 hsa:3452
- IFNA8 (LOC120103162): Original kegg element: gene;27;hsa:3439 hsa:3440 hsa:3441 hsa:3442 hsa:3443 hsa:3444 hsa:3445 hsa:3446 hsa:3447 hsa:3448 hsa:3449 hsa:3451 hsa:3452
- IFNA16 (LOC120103162): Original kegg element: gene;27;hsa:3439 hsa:3440 hsa:3441 hsa:3442 hsa:3443 hsa:3444 hsa:3445 hsa:3446 hsa:3447 hsa:3448 hsa:3449 hsa:3451 hsa:3452
- IFNA2 (LOC120103162): Original kegg element: gene;27;hsa:3439 hsa:3440 hsa:3441 hsa:3442 hsa:3443 hsa:3444 hsa:3445 hsa:3446 hsa:3447 hsa:3448 hsa:3449 hsa:3451 hsa:3452
- IFNA7 (LOC120103162): Original kegg element: gene;27;hsa:3439 hsa:3440 hsa:3441 hsa:3442 hsa:3443 hsa:3444 hsa:3445 hsa:3446 hsa:3447 hsa:3448 hsa:3449 hsa:3451 hsa:3452
- IFNA21 (LOC120103162): Original kegg element: gene;27;hsa:3439 hsa:3440 hsa:3441 hsa:3442 hsa:3443 hsa:3444 hsa:3445 hsa:3446 hsa:3447 hsa:3448 hsa:3449 hsa:3451 hsa:3452
- IFNA17 (LOC120103162): Original kegg element: gene;27;hsa:3439 hsa:3440 hsa:3441 hsa:3442 hsa:3443 hsa:3444 hsa:3445 hsa:3446 hsa:3447 hsa:3448 hsa:3449 hsa:3451 hsa:3452
- IFNA14 (LOC120103162): Original kegg element: gene;27;hsa:3439 hsa:3440 hsa:3441 hsa:3442 hsa:3443 hsa:3444 hsa:3445 hsa:3446 hsa:3447 hsa:3448 hsa:3449 hsa:3451 hsa:3452
- IFNA4 (LOC120103162): Original kegg element: gene;27;hsa:3439 hsa:3440 hsa:3441 hsa:3442 hsa:3443 hsa:3444 hsa:3445 hsa:3446 hsa:3447 hsa:3448 hsa:3449 hsa:3451 hsa:3452
- IFNA1 (LOC120103162): Original kegg element: gene;27;hsa:3439 hsa:3440 hsa:3441 hsa:3442 hsa:3443 hsa:3444 hsa:3445 hsa:3446 hsa:3447 hsa:3448 hsa:3449 hsa:3451 hsa:3452
- IFNA13 (LOC120103162): Original kegg element: gene;27;hsa:3439 hsa:3440 hsa:3441 hsa:3442 hsa:3443 hsa:3444 hsa:3445 hsa:3446 hsa:3447 hsa:3448 hsa:3449 hsa:3451 hsa:3452
- IFNA5 (LOC120103162): Original kegg element: gene;27;hsa:3439 hsa:3440 hsa:3441 hsa:3442 hsa:3443 hsa:3444 hsa:3445 hsa:3446 hsa:3447 hsa:3448 hsa:3449 hsa:3451 hsa:3452
- IFNA6 (LOC120103162): Original kegg element: gene;27;hsa:3439 hsa:3440 hsa:3441 hsa:3442 hsa:3443 hsa:3444 hsa:3445 hsa:3446 hsa:3447 hsa:3448 hsa:3449 hsa:3451 hsa:3452
- Ifnb1: Original kegg element: gene;1;hsa:3456
References:
- Vilaysane A et al. (2009) The innate immune response to DNA. Semin Immunol. PMID 19497760
- Krieg AM (2009) AIMing 2 detect foreign DNA. Sci Signal. PMID 19567913
- Cao X (2009) New DNA-sensing pathway feeds RIG-I with RNA. Nat Immunol. PMID 19767723
- Takeshita F et al. (2008) Intracellular DNA sensors in immunity. Curr Opin Immunol. PMID 18573338
- Takaoka A et al. (2008) DNA sensors in innate immune system. Uirusu. PMID 19122387
- Kaiser WJ et al. (2008) Receptor-interacting protein homotypic interaction motif-dependent control of NF-kappa B activation via the DNA-dependent activator of IFN regulatory factors. J Immunol. PMID 18941233
- Stetson DB et al. (2008) Trex1 prevents cell-intrinsic initiation of autoimmunity. Cell. PMID 18724932
- Rebsamen M et al. (2009) DAI/ZBP1 recruits RIP1 and RIP3 through RIP homotypic interaction motifs to activate NF-kappaB. EMBO Rep. PMID 19590578
- O'Neill LA (2009) DNA makes RNA makes innate immunity. Cell. PMID 19665965
- Sun L et al. (2013) Cyclic GMP-AMP synthase is a cytosolic DNA sensor that activates the type I interferon pathway. Science. PMID 23258413
- Takaoka A et al. (2008) Cytosolic DNA recognition for triggering innate immune responses. Adv Drug Deliv Rev. PMID 18280611
- Ishii KJ et al. (2006) A Toll-like receptor-independent antiviral response induced by double-stranded B-form DNA. Nat Immunol. PMID 16286919
- Wang Z et al. (2008) Regulation of innate immune responses by DAI (DLM-1/ZBP1) and other DNA-sensing molecules. Proc Natl Acad Sci U S A. PMID 18375758
- Yanai H et al. (2009) Regulation of the cytosolic DNA-sensing system in innate immunity: a current view. Curr Opin Immunol. PMID 19362700
- Schroder K et al. (2009) Innate immunity: cytoplasmic DNA sensing by the AIM2 inflammasome. Curr Biol. PMID 19321146